# Oxidative phosphorylation - Tepidibacter hydrothermalis
KEGG pathway thyr00190
Organism: Tepidibacter hydrothermalis (Prokaryotes > Bacteria > Clostridia > Tepidibacter)
Genes are placed on KEGG's reference pathway by orthology. The organism may not use every step.
Class: Metabolism > Energy metabolism

## Reactions
  Ubiquinone + NADH + H+ => Ubiquinol + NAD+. Ubiquinone + NADH + H+ + 4 H+ <=> Ubiquinol + NAD+ + 4 H+ (R11945, EC 7.1.1.2). Catalysed by NADH-quinone oxidoreductase subunit E: nuoE (P4S50_06125); NADH-quinone oxidoreductase subunit F: P4S50_06120; NADH-quinone oxidoreductase subunit G: P4S50_06115.

## Other genes on the map
  atpA (P4S50_00615): F0F1 ATP synthase subunit alpha [K02111; EC 7.1.2.2, 7.2.2.1]
  atpD (P4S50_00625): F0F1 ATP synthase subunit beta [K02112; EC 7.1.2.2, 7.2.2.1]
  atpG (P4S50_00620): ATP synthase F1 subunit gamma [K02115]
  P4S50_00610: F0F1 ATP synthase subunit delta [K02113]
  atpC (P4S50_00630): ATP synthase F1 subunit epsilon [K02114]
  atpB (P4S50_00595): F0F1 ATP synthase subunit A [K02108]
  atpF (P4S50_00605): F0F1 ATP synthase subunit B [K02109]
  atpE (P4S50_00600): ATP synthase F0 subunit C [K02110]
  P4S50_15965: putative manganese-dependent inorganic diphosphatase [K15986; EC 3.6.1.1]

## Modules complete in this genome
  F-type ATPase, prokaryotes and chloroplasts (M00157)
